Pathway: Starch and sucrose metabolism - Kineothrix sp. MB12-C1
KEGG pathway kib00500
Organism: Kineothrix sp. MB12-C1 (Prokaryotes > Bacteria > Clostridia > Kineothrix)
The steps and any description are KEGG's general ones. This genome's genes are matched to them by orthology.
Class: Metabolism > Carbohydrate metabolism

## Glycogen biosynthesis, glucose-1P => glycogen/starch (module M00854, complete in this genome)
(1) D-Glucose 1-phosphate => UDP-glucose. Reaction R00289. No gene is listed for this step.
(2) UDP-glucose => Amylose. Reaction R00292. No gene is listed for this step.
(3) From the substrate of step 1: D-Glucose 1-phosphate => ADP-glucose. ATP + D-Glucose 1-phosphate <=> Diphosphate + ADP-glucose (R00948, EC 2.7.7.27). Catalysed by glucose-1-phosphate adenylyltransferase: glgD (RBB56_07505), RBB56_07510.
(4) ADP-glucose => Amylose. ADP-glucose + Amylose <=> ADP + Amylose (R02421, EC 2.4.1.21). Catalysed by starch synthase: glgA (RBB56_01160).
(5) Amylose <=> Starch (R02110, EC 2.4.1.18). Catalysed by 1,4-alpha-glucan branching enzyme: glgB (RBB56_08925), glgB (RBB56_16975).

## Glycogen degradation, glycogen => glucose-6P (module M00855, partly present)
(1) Starch => D-Glucose 1-phosphate. Starch + Orthophosphate <=> Amylose + D-Glucose 1-phosphate (R02111, EC 2.4.1.1). Catalysed by glycogen phosphorylase: RBB56_04900, RBB56_07340; 4-alpha-glucanotransferase: malQ (RBB56_04845).
(2) D-Glucose 1-phosphate <=> D-Glucose 6-phosphate (R08639, EC 5.4.2.2). Catalysed by phosphoglucomutase: RBB56_12950.

## Further reactions
* Starch => Maltodextrin. Starch + n H2O <=> (n+1) Maltodextrin (R11261, EC 3.2.1.68). Catalysed by isoamylase: RBB56_00225, RBB56_09460, RBB56_18100.
* D-Glucose => D-Glucose 6-phosphate. ATP + D-Glucose <=> ADP + D-Glucose 6-phosphate (R00299, EC 2.7.1.2). Catalysed by glucokinase: RBB56_11535.
* beta-D-Glucose 1-phosphate <=> D-Glucose 6-phosphate (R11310, EC 5.4.2.6). Catalysed by beta-phosphoglucomutase: pgmB (RBB56_08195).
* D-Glucose 6-phosphate <=> D-Fructose 6-phosphate (R00771, EC 5.3.1.9). Catalysed by glucose-6-phosphate isomerase: RBB56_09630.
* alpha,alpha'-Trehalose 6-phosphate => D-Glucose + D-Glucose 6-phosphate. H2O + alpha,alpha'-Trehalose 6-phosphate <=> D-Glucose + D-Glucose 6-phosphate (R00837, EC 3.2.1.93). Catalysed by trehalose-6-phosphate hydrolase: treC (RBB56_11580).
* Cellobiose => D-Glucose. Cellobiose + H2O <=> 2 D-Glucose (R00306, EC 3.2.1.21). Catalysed by beta-glucosidase: RBB56_02185, RBB56_07370, RBB56_07375, RBB56_07385, RBB56_09450, RBB56_17460; beta-glucosidase: RBB56_04120, RBB56_11785.
* Cellobiose => D-Glucose 1-phosphate + D-Glucose. Cellobiose + Orthophosphate <=> D-Glucose 1-phosphate + D-Glucose (R00952, EC 2.4.1.20). Catalysed by cellobiose phosphorylase: RBB56_04920, RBB56_05195.
* Cellobiose => 6-Phospho-beta-D-glucosyl-(1,4)-D-glucose. Protein N(pi)-phospho-L-histidine + Cellobiose <=> Protein histidine + 6-Phospho-beta-D-glucosyl-(1,4)-D-glucose (R11172, EC 2.7.1.205). Catalysed by cellobiose PTS system EIIA component: RBB56_02975, RBB56_11495, RBB56_14970; cellobiose PTS system EIIB component: RBB56_02980, RBB56_11485, RBB56_14960; cellobiose PTS system EIIC component: RBB56_02995, RBB56_11490, RBB56_14965.
* 6-Phospho-beta-D-glucosyl-(1,4)-D-glucose => D-Glucose 6-phosphate + D-Glucose. 6-Phospho-beta-D-glucosyl-(1,4)-D-glucose + H2O <=> D-Glucose + D-Glucose 6-phosphate (R00839, EC 3.2.1.86). Catalysed by 6-phospho-beta-glucosidase: RBB56_06515, RBB56_11500, RBB56_13545, RBB56_14975, RBB56_16320.
* Cellulose => Cellodextrin. Cellulose + H2O <=> Cellulose + Cellodextrin (R11307, EC 3.2.1.4). Catalysed by endoglucanase: RBB56_07230.
* Cellodextrin => Cellobiose + D-Glucose. Cellodextrin + (n-2) H2O <=> (n-2) D-Glucose + Cellobiose (R02887, EC 3.2.1.21). Catalysed by beta-glucosidase: RBB56_02185, RBB56_07370, RBB56_07375, RBB56_07385, RBB56_09450, RBB56_17460; beta-glucosidase: RBB56_04120, RBB56_11785.
* Cellodextrin <=> Cellobiose (R11308, EC 3.2.1.4). Catalysed by endoglucanase: RBB56_07230.
* Starch <=> Dextrin + Maltose (R02112, EC 3.2.1.1, 3.2.1.133). Catalysed by alpha-amylase: RBB56_13375; cyclomaltodextrinase / maltogenic alpha-amylase / neopullulanase: RBB56_07405, RBB56_07920.
* Maltose => D-Glucose. Maltose + H2O <=> 2 D-Glucose (R00028, EC 3.2.1.20). Catalysed by alpha-glucosidase: RBB56_09965, RBB56_17565.
* Maltose => D-Glucose + beta-D-Glucose 1-phosphate. Maltose + Orthophosphate <=> D-Glucose + beta-D-Glucose 1-phosphate (R01555, EC 2.4.1.8). Catalysed by maltose phosphorylase: RBB56_08210.
* Maltose => D-Glucose + Amylose. Amylose + n D-Glucose <=> n Maltose (R05196, EC 2.4.1.25). Catalysed by 4-alpha-glucanotransferase: malQ.
* Dextrin => D-Glucose. Dextrin + H2O <=> D-Glucose + Dextrin (R01791, EC 3.2.1.10). Catalysed by oligo-1,6-glucosidase: RBB56_04105, RBB56_05260.
* Cyclomaltodextrin => Maltodextrin. Cyclomaltodextrin + H2O <=> Maltodextrin (R03122, EC 3.2.1.54). Catalysed by cyclomaltodextrinase / maltogenic alpha-amylase / neopullulanase: RBB56_07405, RBB56_07920.
* Maltodextrin => Maltose. Maltodextrin + H2O <=> Maltose (R11262, EC 3.2.1.1, 3.2.1.133). Catalysed by alpha-amylase: RBB56_13375; cyclomaltodextrinase / maltogenic alpha-amylase / neopullulanase: RBB56_07405, RBB56_07920.
* Sucrose => D-Glucose + D-Fructose. Sucrose + H2O <=> D-Fructose + D-Glucose (R00801, EC 3.2.1.10, 3.2.1.20, 3.2.1.26). Catalysed by oligo-1,6-glucosidase: RBB56_04105, RBB56_05260; alpha-glucosidase: RBB56_09965, RBB56_17565; beta-fructofuranosidase: RBB56_02880, RBB56_03390.
* D-Fructose => D-Fructose 6-phosphate. ATP + D-Fructose <=> ADP + D-Fructose 6-phosphate (R00760, EC 2.7.1.4). Catalysed by fructokinase: RBB56_09455.
* Sucrose <=> D-Fructose + D-Glucose 1-phosphate. Sucrose + Orthophosphate <=> D-Fructose + D-Glucose 1-phosphate (R00803, EC 2.4.1.7). Catalysed by sucrose phosphorylase: gtfA (RBB56_03600).
* Sucrose => Sucrose 6-phosphate. Sucrose + Protein N(pi)-phospho-L-histidine <=> Sucrose 6-phosphate + Protein histidine (R00811, EC 2.7.1.211). Catalysed by sucrose PTS system EIIBCA or EIIBC component: RBB56_07805.
* Sucrose 6-phosphate => D-Fructose + D-Glucose 6-phosphate. Sucrose 6-phosphate + H2O <=> D-Fructose + D-Glucose 6-phosphate (R03921, EC 3.2.1.26). Catalysed by beta-fructofuranosidase: RBB56_02880, RBB56_03390.
* Dextran <=> Isomaltose (R11309, EC 3.2.1.11). Catalysed by dextranase: RBB56_05265.
* Isomaltose => D-Glucose. Isomaltose + H2O <=> alpha-D-Glucose + D-Glucose (R01718, EC 3.2.1.10). Catalysed by oligo-1,6-glucosidase: RBB56_04105, RBB56_05260.
* beta-D-Glucoside => D-Glucose. beta-D-Glucoside + H2O <=> D-Glucose + ROH (R03527, EC 3.2.1.21). Catalysed by beta-glucosidase: RBB56_02185, RBB56_07370, RBB56_07375, RBB56_07385, RBB56_09450, RBB56_17460; beta-glucosidase: RBB56_04120, RBB56_11785.

## Compounds on the reference map, across all species
UDP-glucose; D-Glucose; D-Fructose 6-phosphate; Sucrose; D-Glucose 6-phosphate; D-Fructose; D-Glucose 1-phosphate; Cellobiose; Maltose; Isomaltose; Starch; Dextran; GDP-glucose; ADP-glucose; CDP-glucose; beta-D-Glucose 1-phosphate; alpha,alpha'-Trehalose 6-phosphate; Amylose; Dextrin; Cellulose; beta-D-Glucoside; 1,3-beta-D-Glucan; Cyclomaltodextrin; alpha,alpha-Trehalose; alpha-D-Glucose 1,6-bisphosphate; Levanbiose; Cellodextrin; Maltodextrin; Sucrose 6'-phosphate; Maltose 6'-phosphate; (2,1-beta-D-Fructosyl)n; 6-Phospho-beta-D-glucosyl-(1,4)-D-glucose; 3-Ketosucrose; Levan; 1-alpha-D-[(1->4)-alpha-D-Glucosyl](n-1)-alpha-D-glucopyranoside; Sucrose 6-phosphate; alpha-Maltose 1-phosphate

## Modules complete in this genome
* Glycogen biosynthesis, glucose-1P => glycogen/starch (M00854)

## Related pathways
* Glycolysis / Gluconeogenesis; Amino sugar and nucleotide sugar metabolism
